One subsystem of AGORA2 Clostridioides difficile ERR2221219, a genome-scale metabolic model of Clostridioides difficile ERR2221219, version 2.01: 3 reactions and 7 genes.

reaction | equation | compartment | EC | gene rule | PMID
Superoxide Dismutase | 2 H+ + 2 superoxide → Hydrogen peroxide + O2 | cytosol | 1.15.1.1 | (ERR2221219.contigs.RAST.CDS.2313 or ERR2221219.contigs.RAST.CDS.989) or ERR2221219.contigs.RAST.CDS.1258 | -
hydrogen peroxide reductase (thioredoxin) | Hydrogen peroxide + Reduced thioredoxin → 2 H2O + Oxidized thioredoxin | cytosol | 1.11.1.7 | ERR2221219.contigs.RAST.CDS.310 or ERR2221219.contigs.RAST.CDS.121 or ERR2221219.contigs.RAST.CDS.3295 | -
Hydrogen-Peroxide:Hydrogen-Peroxide Oxidoreductase Ec:1.11.1.6 | 2 Hydrogen peroxide → 2 H2O + O2 | cytosol | 1.11.1.6 | ERR2221219.contigs.RAST.CDS.576 | -

Subsystem: ROS detoxification